Organism: Chenopodium quinoa
Source: MapMan bin assignment (PLAZA 5.0)

Genes assigned to this bin (3):
- AUR62005526
- AUR62017098
- AUR62024211

MapMan bin: RNA processing > RNA 3'-end processing > mRNA polyadenylation > Cleavage Factor I (CF-Im) complex > component CPFS6/CFIm68
Identifier: 16.3.1.4.2
Parent bin: RNA processing > RNA 3'-end processing > mRNA polyadenylation > Cleavage Factor I (CF-Im) complex
